CTP biosynthesis via de novo pathway in Gallaecimonas pentaromativorans

Class: Pyrimidine metabolism. Proteins placed by automatic annotation (unreviewed entries).

Sub-pathway: UDP from UMP (UMPK route)
Step 1 of 1: UMP kinase (EC 2.7.4.22). Genes: pyrH (EDC28_10367, A0A3N1PIN2)
  UMP + ATP = UDP + ADP [RHEA:24400]

Sub-pathway: CTP from UDP
Step 2 of 2: CTP synthase (glutamine hydrolyzing) (EC 6.3.4.2). Genes: pyrG (EDC28_1056, A0A3N1PEF7)
  UTP + L-glutamine + ATP + H2O = CTP + L-glutamate + ADP + phosphate + 2 H(+) [RHEA:26426]
  UTP + NH4(+) + ATP = CTP + ADP + phosphate + 2 H(+) [RHEA:16597]
  L-glutamine + H2O = L-glutamate + NH4(+) [RHEA:15889]
